# Protein homeostasis > autophagy > initiation complex > accessory component ATG13

Organism: Utricularia gibba
Source: MapMan bin assignment (PLAZA 5.0)

Genes assigned to this bin (3):
- unitig_37.g11999
- unitig_92.g28234
- unitig_899.g14705

Identifier: 19.3.1.2
Parent bin: Protein homeostasis > autophagy > initiation complex
